Organism: Macellibacteroides fermentans. Proteins placed by automatic annotation (unreviewed entries).

Sub-pathway: 2-hydroxy-3-oxobutyl phosphate from D-ribulose 5-phosphate
Step 1 of 1: 3,4-dihydroxy-2-butanone-4-phosphate synthase (EC 4.1.99.12); GTP cyclohydrolase II (EC 3.5.4.25). Genes: ribBA (SAMN05660349_03001, A0A1T5EJG2), ribBA (F5613_002739, A0A8E1ZZN3)
  D-ribulose 5-phosphate = (2S)-2-hydroxy-3-oxobutyl phosphate + formate + H(+) [RHEA:18457]
  GTP + 4 H2O = 2,5-diamino-6-hydroxy-4-(5-phosphoribosylamino)-pyrimidine + formate + 2 phosphate + 3 H(+) [RHEA:23704]

Sub-pathway: 5-amino-6-(D-ribitylamino)uracil from GTP
Step 2 of 4: diaminohydroxyphosphoribosylaminopyrimidine deaminase (EC 3.5.4.26); 5-amino-6-(5-phosphoribosylamino)uracil reductase (EC 1.1.1.193). Genes: SAMN05660349_03068 (A0A1T5ENX7), F5613_002017 (A0A8E1ZYE7)
  2,5-diamino-6-hydroxy-4-(5-phosphoribosylamino)-pyrimidine + H2O + H(+) = 5-amino-6-(5-phospho-D-ribosylamino)uracil + NH4(+) [RHEA:21868]
  5-amino-6-(5-phospho-D-ribitylamino)uracil + NADP(+) = 5-amino-6-(5-phospho-D-ribosylamino)uracil + NADPH + H(+) [RHEA:17845]

Sub-pathway: riboflavin from 2-hydroxy-3-oxobutyl phosphate and 5-amino-6-(D-ribitylamino)uracil
Step 1 of 2: 6,7-dimethyl-8-ribityllumazine synthase (EC 2.5.1.78). Genes: ribH (SAMN05660349_01333, A0A1T5BK98), ribH (F5613_000797, A0A8E1ZUK7)
  (2S)-2-hydroxy-3-oxobutyl phosphate + 5-amino-6-(D-ribitylamino)uracil = 6,7-dimethyl-8-(1-D-ribityl)lumazine + phosphate + 2 H2O + H(+) [RHEA:26152]

Pathway: riboflavin biosynthesis (cofactor biosynthesis) in Macellibacteroides fermentans.
